Organism: Allium sativum
Source: MapMan bin assignment (PLAZA 5.0)

Genes assigned to this bin (1):
- Asa6G04043

MapMan bin: Cell cycle organisation > organellar DNA replication > DNA gyrase complex > subunit A
Identifier: 13.5.3.1
Parent bin: Cell cycle organisation > organellar DNA replication > DNA gyrase complex
